XMP biosynthesis via de novo pathway in Naasia lichenicola

Class: Purine metabolism. Proteins placed by automatic annotation (unreviewed entries).

Sub-pathway: XMP from IMP
Step 1 of 1: IMP dehydrogenase (EC 1.1.1.205). Genes: guaB (E6C64_13940, A0A4S4FIU1)
  IMP + NAD(+) + H2O = XMP + NADH + H(+) [RHEA:11708]
